# Terpenoid backbone biosynthesis - Kyrpidia tusciae
KEGG pathway bts00900
Organism: Kyrpidia tusciae (Prokaryotes > Bacteria > Bacilli > Kyrpidia)
Projected from a reference pathway through KEGG orthologs, so not all of it need apply to this organism.
Class: Metabolism > Metabolism of terpenoids and polyketides

Terpenoids, also known as isoprenoids, are a large class of natural products consisting of isoprene (C5) units. There are two biosynthetic pathways, the mevalonate pathway and the non-mevalonate pathway or the MEP/DOXP pathway, for the terpenoid building blocks: isopentenyl diphosphate (IPP) and dimethylallyl diphosphate (DMAPP). The action of prenyltransferases then generates higher-order building blocks: geranyl diphosphate (GPP), farsenyl diphosphate (FPP), and geranylgeranyl diphosphate (GGPP), which are the precursors of monoterpenoids (C10), sesquiterpenoids (C15), and diterpenoids (C20), respectively. Condensation of these building blocks gives rise to the precursors of sterols (C30) and carotenoids (C40). The MEP/DOXP pathway is absent in higher animals and fungi, but in green plants the MEP/DOXP and mevalonate pathways co-exist in separate cellular compartments. The MEP/DOXP pathway, operating in the plastids, is responsible for the formation of essential oil monoterpenes and linalyl acetate, some sesquiterpenes, diterpenes, and carotenoids and phytol. The mevalonate pathway, operating in the cytosol, gives rise to triterpenes, sterols, and most sesquiterpenes.

## C5 isoprenoid biosynthesis, non-mevalonate pathway (module M00096, partly present)
1. D-Glyceraldehyde 3-phosphate + Pyruvate <=> 1-Deoxy-D-xylulose 5-phosphate. Pyruvate + D-Glyceraldehyde 3-phosphate <=> 1-Deoxy-D-xylulose 5-phosphate + CO2 (R05636, EC 2.2.1.7). Catalysed by 1-deoxy-D-xylulose-5-phosphate synthase: Btus_0740.
2. 1-Deoxy-D-xylulose 5-phosphate => 2-C-Methyl-D-erythritol 4-phosphate. 2-C-Methyl-D-erythritol 4-phosphate + NADP+ <=> 1-Deoxy-D-xylulose 5-phosphate + NADPH + H+ (R05688, EC 1.1.1.267). Catalysed by 1-deoxy-D-xylulose-5-phosphate reductoisomerase: Btus_1531.
3. 2-C-Methyl-D-erythritol 4-phosphate => 4-(Cytidine 5'-diphospho)-2-C-methyl-D-erythritol. 2-C-Methyl-D-erythritol 4-phosphate + CTP <=> 4-(Cytidine 5'-diphospho)-2-C-methyl-D-erythritol + Diphosphate (R05633, EC 2.7.7.60). Catalysed by 2-C-methyl-D-erythritol 4-phosphate cytidylyltransferase: Btus_0127.
4. 4-(Cytidine 5'-diphospho)-2-C-methyl-D-erythritol => 2-Phospho-4-(cytidine 5'-diphospho)-2-C-methyl-D-erythritol. 4-(Cytidine 5'-diphospho)-2-C-methyl-D-erythritol + ATP <=> 2-Phospho-4-(cytidine 5'-diphospho)-2-C-methyl-D-erythritol + ADP (R05634, EC 2.7.1.148). Catalysed by 4-diphosphocytidyl-2-C-methyl-D-erythritol kinase: Btus_0064.
5. 2-Phospho-4-(cytidine 5'-diphospho)-2-C-methyl-D-erythritol => 2-C-Methyl-D-erythritol 2,4-cyclodiphosphate. 2-Phospho-4-(cytidine 5'-diphospho)-2-C-methyl-D-erythritol <=> 2-C-Methyl-D-erythritol 2,4-cyclodiphosphate + CMP (R05637, EC 4.6.1.12). Catalysed by 2-C-methyl-D-erythritol 2,4-cyclodiphosphate synthase: Btus_0128.
6. 2-C-Methyl-D-erythritol 2,4-cyclodiphosphate => 1-Hydroxy-2-methyl-2-butenyl 4-diphosphate. 2-C-Methyl-D-erythritol 2,4-cyclodiphosphate + 2 Reduced ferredoxin <=> 1-Hydroxy-2-methyl-2-butenyl 4-diphosphate + H2O + 2 Oxidized ferredoxin (R08689, EC 1.17.7.1). Catalysed by (E)-4-hydroxy-3-methylbut-2-enyl-diphosphate synthase: Btus_1533. Alternatively: 1-Hydroxy-2-methyl-2-butenyl 4-diphosphate + H2O + Oxidized flavodoxin <=> 2-C-Methyl-D-erythritol 2,4-cyclodiphosphate + Reduced flavodoxin (R10859, EC 1.17.7.3). Catalysed by (E)-4-hydroxy-3-methylbut-2-enyl-diphosphate synthase: Btus_1533.
7. 1-Hydroxy-2-methyl-2-butenyl 4-diphosphate => Isopentenyl diphosphate. 1-Hydroxy-2-methyl-2-butenyl 4-diphosphate + 2 Reduced ferredoxin + 2 H+ <=> Isopentenyl diphosphate + 2 Oxidized ferredoxin + H2O (R05884, EC 1.17.7.4). Catalysed by 4-hydroxy-3-methylbut-2-en-1-yl diphosphate reductase: Btus_0455.
8. Isopentenyl diphosphate <=> Dimethylallyl diphosphate. Reaction R01123. No gene is listed for this step.

## C10-C20 isoprenoid biosynthesis, bacteria (module M00364, partly present)
1. Dimethylallyl diphosphate + Isopentenyl diphosphate => Geranyl diphosphate. Dimethylallyl diphosphate + Isopentenyl diphosphate <=> Diphosphate + Geranyl diphosphate (R01658, EC 2.5.1.1). Catalysed by geranylgeranyl diphosphate synthase, type II: Btus_0739.
2. Geranyl diphosphate + Isopentenyl diphosphate => trans,trans-Farnesyl diphosphate. Geranyl diphosphate + Isopentenyl diphosphate <=> Diphosphate + trans,trans-Farnesyl diphosphate (R02003, EC 2.5.1.10). Catalysed by geranylgeranyl diphosphate synthase, type II: Btus_0739.
3. trans,trans-Farnesyl diphosphate + Isopentenyl diphosphate => Geranylgeranyl diphosphate. trans,trans-Farnesyl diphosphate + Isopentenyl diphosphate <=> Diphosphate + Geranylgeranyl diphosphate (R02061, EC 2.5.1.29). Catalysed by geranylgeranyl diphosphate synthase, type II: Btus_0739.

## Further reactions
- Acetyl-CoA <=> Acetoacetyl-CoA. 2 Acetyl-CoA <=> CoA + Acetoacetyl-CoA (R00238, EC 2.3.1.9). Catalysed by acetyl-CoA C-acetyltransferase: Btus_3242, Btus_3277.
- trans-Anhydromevalonate 5-phosphate => Isopentenyl phosphate. trans-Anhydromevalonate 5-phosphate <=> Isopentenyl phosphate + CO2 (R12895, EC 4.1.1.126). Catalysed by flavin prenyltransferase: Btus_1758.
- 1-Hydroxy-2-methyl-2-butenyl 4-diphosphate => Dimethylallyl diphosphate. Dimethylallyl diphosphate + 2 Oxidized ferredoxin + H2O <=> 1-Hydroxy-2-methyl-2-butenyl 4-diphosphate + 2 Reduced ferredoxin + 2 H+ (R08210, EC 1.17.7.4). Catalysed by 4-hydroxy-3-methylbut-2-en-1-yl diphosphate reductase: Btus_0455.
- trans,trans-Farnesyl diphosphate => di-trans,poly-cis-Undecaprenyl diphosphate. trans,trans-Farnesyl diphosphate + 8 Isopentenyl diphosphate <=> di-trans,poly-cis-Undecaprenyl diphosphate + 8 Diphosphate (R06447, EC 2.5.1.31). Catalysed by undecaprenyl diphosphate synthase: Btus_1529.
- trans,trans-Farnesyl diphosphate => all-trans-Heptaprenyl diphosphate. trans,trans-Farnesyl diphosphate + 4 Isopentenyl diphosphate <=> all-trans-Heptaprenyl diphosphate + 4 Diphosphate (R09247, EC 2.5.1.30). Catalysed by heptaprenyl diphosphate synthase component 2: Btus_1754.

## Compounds on the reference map, across all species
Pyruvate; Acetyl-CoA; D-Glyceraldehyde 3-phosphate; Isopentenyl diphosphate; Dimethylallyl diphosphate; Acetoacetyl-CoA; Geranyl diphosphate; Geranylgeranyl diphosphate; (S)-3-Hydroxy-3-methylglutaryl-CoA; (R)-Mevalonate; trans,trans-Farnesyl diphosphate; (R)-5-Phosphomevalonate; (2E,6E)-Farnesol; (R)-5-Diphosphomevalonate; all-trans-Hexaprenyl diphosphate; cis-1,4-Polyisoprene; 2-trans,6-trans-Farnesal; all-trans-Nonaprenyl diphosphate; all-trans-Octaprenyl diphosphate; all-trans-Heptaprenyl diphosphate; all-trans-Pentaprenyl diphosphate; Protein C-terminal S-farnesyl-L-cysteine; di-trans,poly-cis-Undecaprenyl diphosphate; Protein C-terminal S-farnesyl-L-cysteine methyl ester; Phytyl diphosphate; ditrans,polycis-Polyprenyl diphosphate; Polyprenol; 2-C-Methyl-D-erythritol 4-phosphate; 4-(Cytidine 5'-diphospho)-2-C-methyl-D-erythritol; 2-Phospho-4-(cytidine 5'-diphospho)-2-C-methyl-D-erythritol; 1-Deoxy-D-xylulose 5-phosphate; 2-C-Methyl-D-erythritol 2,4-cyclodiphosphate; 1-Hydroxy-2-methyl-2-butenyl 4-diphosphate; Isoprene; 2-cis,6-trans-Farnesyl diphosphate; all-trans-Decaprenyl diphosphate; trans,octacis-Decaprenyl diphosphate; Farnesylcysteine; 2-cis,6-cis-Farnesyl diphosphate; tritrans,heptacis-Undecaprenyl diphosphate; trans,polycis-Polyprenyl diphosphate; S-Farnesyl protein; trans,trans-Farnesyl phosphate; Isopentenyl phosphate; (R)-Mevalonate 3-phosphate; (R)-Mevalonate 3,5-bisphosphate; trans-Anhydromevalonate 5-phosphate

## Related pathways
- Glycolysis / Gluconeogenesis; Ubiquinone and other terpenoid-quinone biosynthesis; Cysteine and methionine metabolism
